Organism: Drosophila melanogaster

Ligands in cell-cell communication lists:
1. BthD (Selenoprotein BthD): listed by FlyPhoneDB2; other; low rank; prediction

Receptor: CG5250